Secondary metabolism > terpenoids > carotenoid biosynthesis > xanthophylls
Amborella trichopoda, MapMan bin assignment (PLAZA 5.0)

Identifier: 9.1.6.2
Parent bin: Secondary metabolism > terpenoids > carotenoid biosynthesis
Child terms with annotated genes: Secondary metabolism > terpenoids > carotenoid biosynthesis > xanthophylls > carotenoid hydroxylase activities (6); Secondary metabolism > terpenoids > carotenoid biosynthesis > xanthophylls > violaxanthin de-epoxidase (VDE) (1); Secondary metabolism > terpenoids > carotenoid biosynthesis > xanthophylls > zeaxanthin epoxidase (ZEP) (2); Secondary metabolism > terpenoids > carotenoid biosynthesis > xanthophylls > neoxanthin synthase (ABA4) (1); Secondary metabolism > terpenoids > carotenoid biosynthesis > xanthophylls > neoxanthin biosynthesis cofactor (NXD1) (1)

Secondary metabolism > terpenoids > carotenoid biosynthesis > xanthophylls > carotenoid hydroxylase activities (6):
ATR0661G510 ATR0733G233 ATR0088G045 ATR0661G531 ATR0772G108 ATR0815G009

Secondary metabolism > terpenoids > carotenoid biosynthesis > xanthophylls > violaxanthin de-epoxidase (VDE) (1):
ATR0069G016

Secondary metabolism > terpenoids > carotenoid biosynthesis > xanthophylls > zeaxanthin epoxidase (ZEP) (2):
ATR1126G066, ATR0605G380

Secondary metabolism > terpenoids > carotenoid biosynthesis > xanthophylls > neoxanthin synthase (ABA4) (1):
- ATR1125G077

Secondary metabolism > terpenoids > carotenoid biosynthesis > xanthophylls > neoxanthin biosynthesis cofactor (NXD1) (1):
- ATR0829G022
